A KEGG organism pathway
Organism: Drosophila sechellia (Eukaryotes > Animals > Insects > Diptera)
Genes are placed on KEGG's reference pathway by orthology. The organism may not use every step.

Reaction sequence 1 (genes listed for only part of it)
1. 5-Phospho-alpha-D-ribose 1-diphosphate + L-Glutamine => 5-Phosphoribosylamine. 5-Phosphoribosylamine + Diphosphate + L-Glutamate <=> L-Glutamine + 5-Phospho-alpha-D-ribose 1-diphosphate + H2O (R01072, EC 2.4.2.14). Catalysed by amidophosphoribosyltransferase: Prat2 (6611067), Prat (6614303).
2. 5-Phosphoribosylamine => 5'-Phosphoribosylglycinamide. ATP + 5-Phosphoribosylamine + Glycine <=> ADP + Orthophosphate + 5'-Phosphoribosylglycinamide (R04144, EC 6.3.4.13). Catalysed by phosphoribosylamine--glycine ligase / phosphoribosylglycinamide formyltransferase / phosphoribosylformylglycinamidine cyclo-ligase: Gart (6611485).
3. 5'-Phosphoribosylglycinamide => 5'-Phosphoribosyl-N-formylglycinamide. 10-Formyltetrahydrofolate + 5'-Phosphoribosylglycinamide <=> Tetrahydrofolate + 5'-Phosphoribosyl-N-formylglycinamide (R04325, EC 2.1.2.2). Catalysed by phosphoribosylamine--glycine ligase / phosphoribosylglycinamide formyltransferase / phosphoribosylformylglycinamidine cyclo-ligase: Gart.
4. 5'-Phosphoribosyl-N-formylglycinamide => 2-(Formamido)-N1-(5'-phosphoribosyl)acetamidine. ATP + 5'-Phosphoribosyl-N-formylglycinamide + L-Glutamine + H2O <=> ADP + Orthophosphate + 2-(Formamido)-N1-(5'-phosphoribosyl)acetamidine + L-Glutamate (R04463, EC 6.3.5.3). Catalysed by phosphoribosylformylglycinamidine synthase: Pfas (6613571).
5. 2-(Formamido)-N1-(5'-phosphoribosyl)acetamidine => Aminoimidazole ribotide. ATP + 2-(Formamido)-N1-(5'-phosphoribosyl)acetamidine <=> ADP + Orthophosphate + Aminoimidazole ribotide (R04208, EC 6.3.3.1). Catalysed by phosphoribosylamine--glycine ligase / phosphoribosylglycinamide formyltransferase / phosphoribosylformylglycinamidine cyclo-ligase: Gart.
6. Aminoimidazole ribotide => 5-Carboxyamino-1-(5-phospho-D-ribosyl)imidazole. Reaction R07404. No gene is listed for this step.
7. 5-Carboxyamino-1-(5-phospho-D-ribosyl)imidazole <=> 1-(5-Phospho-D-ribosyl)-5-amino-4-imidazolecarboxylate. Reaction R07405. No gene is listed for this step.
Alternative to steps 6-7: Aminoimidazole ribotide <=> 1-(5-Phospho-D-ribosyl)-5-amino-4-imidazolecarboxylate. 1-(5-Phospho-D-ribosyl)-5-amino-4-imidazolecarboxylate <=> Aminoimidazole ribotide + CO2 (R04209, EC 4.1.1.21). Catalysed by phosphoribosylaminoimidazole carboxylase / phosphoribosylaminoimidazole-succinocarboxamide synthase: 6617746, Paics (6618591).
8. 1-(5-Phospho-D-ribosyl)-5-amino-4-imidazolecarboxylate <=> 1-(5'-Phosphoribosyl)-5-amino-4-(N-succinocarboxamide)-imidazole. ATP + 1-(5-Phospho-D-ribosyl)-5-amino-4-imidazolecarboxylate + L-Aspartate <=> ADP + Orthophosphate + 1-(5'-Phosphoribosyl)-5-amino-4-(N-succinocarboxamide)-imidazole (R04591, EC 6.3.2.6). Catalysed by phosphoribosylaminoimidazole carboxylase / phosphoribosylaminoimidazole-succinocarboxamide synthase: 6617746, Paics.
9. 1-(5'-Phosphoribosyl)-5-amino-4-(N-succinocarboxamide)-imidazole <=> 1-(5'-Phosphoribosyl)-5-amino-4-imidazolecarboxamide. 1-(5'-Phosphoribosyl)-5-amino-4-(N-succinocarboxamide)-imidazole <=> Fumarate + 1-(5'-Phosphoribosyl)-5-amino-4-imidazolecarboxamide (R04559, EC 4.3.2.2). Catalysed by adenylosuccinate lyase: Adsl (6616811).
10. 1-(5'-Phosphoribosyl)-5-amino-4-imidazolecarboxamide => 1-(5'-Phosphoribosyl)-5-formamido-4-imidazolecarboxamide. 10-Formyltetrahydrofolate + 1-(5'-Phosphoribosyl)-5-amino-4-imidazolecarboxamide <=> Tetrahydrofolate + 1-(5'-Phosphoribosyl)-5-formamido-4-imidazolecarboxamide (R04560, EC 2.1.2.3). Catalysed by phosphoribosylaminoimidazolecarboxamide formyltransferase / IMP cyclohydrolase: 6607828.
11. 1-(5'-Phosphoribosyl)-5-formamido-4-imidazolecarboxamide <=> IMP. IMP + H2O <=> 1-(5'-Phosphoribosyl)-5-formamido-4-imidazolecarboxamide (R01127, EC 3.5.4.10). Catalysed by phosphoribosylaminoimidazolecarboxamide formyltransferase / IMP cyclohydrolase: 6607828.

Reaction sequence 2
1. AMP => IMP. AMP + H2O <=> IMP + Ammonia (R00181, EC 3.5.4.6). Catalysed by AMP deaminase: AMPdeam (6618472).
2. IMP => Inosine. IMP + H2O <=> Inosine + Orthophosphate (R01126, EC 3.1.3.5). Catalysed by 5'-nucleotidase: 6608541, Nt5b (6614857); 5'-nucleotidase: veil (6609604), NT5E-2 (6609605), 6609606.
3. From the substrate of step 1: AMP => Adenosine. AMP + H2O <=> Adenosine + Orthophosphate (R00183, EC 3.1.3.5). Catalysed by 5'-nucleotidase: 6608541, Nt5b; 5'-nucleotidase: veil, NT5E-2, 6609606.
4. Adenosine => Inosine. Adenosine + H2O <=> Inosine + Ammonia (R01560, EC 3.5.4.4). Catalysed by adenosine deaminase CECR1: Adgf-B (6606122), Adgf-A (6606123), Adgf-A2 (6606124), Adgf-C (6606491), Adgf-D (6606492), Adgf-E (6609187).
5. Inosine <=> Hypoxanthine. Inosine + Orthophosphate <=> Hypoxanthine + alpha-D-Ribose 1-phosphate (R01863, EC 2.4.2.1). Catalysed by purine-nucleoside phosphorylase: 6610491, 6615762.
6. Hypoxanthine => Xanthine. Hypoxanthine + NAD+ + H2O <=> Xanthine + NADH + H+ (R01768, EC 1.17.1.4). Catalysed by xanthine dehydrogenase/oxidase: AOX4 (6606230), AOX3 (6606231), AOX2 (6606232), AOX1 (6606233), ry (6606582). Alternatively: Hypoxanthine + Oxygen + H2O <=> Xanthine + Hydrogen peroxide (R01769, EC 1.17.3.2). Catalysed by xanthine dehydrogenase/oxidase: AOX4, AOX3, AOX2, AOX1, ry.
7. Xanthine => Urate. Xanthine + NAD+ + H2O <=> Urate + NADH + H+ (R02103, EC 1.17.1.4). Catalysed by xanthine dehydrogenase/oxidase: AOX4, AOX3, AOX2, AOX1, ry. Alternatively: Xanthine + H2O + Oxygen <=> Urate + Hydrogen peroxide (R02107, EC 1.17.3.2). Catalysed by xanthine dehydrogenase/oxidase: AOX4, AOX3, AOX2, AOX1, ry.

Reaction sequence 3
1. IMP => N6-(1,2-Dicarboxyethyl)-AMP. GTP + IMP + L-Aspartate <=> GDP + Orthophosphate + N6-(1,2-Dicarboxyethyl)-AMP (R01135, EC 6.3.4.4). Catalysed by adenylosuccinate synthase: Adss (6619207).
2. N6-(1,2-Dicarboxyethyl)-AMP => AMP. N6-(1,2-Dicarboxyethyl)-AMP <=> Fumarate + AMP (R01083, EC 4.3.2.2). Catalysed by adenylosuccinate lyase: Adsl.
3. AMP <=> ADP. ATP + AMP <=> 2 ADP (R00127, EC 2.7.4.3). Catalysed by adenylate kinase: 6605416, 6612994, Ak2 (6615837); adenylate kinase: Ak6 (6608867). Alternatively: Nucleoside triphosphate + AMP <=> NDP + ADP (R00333, EC 2.7.4.10). Catalysed by nucleoside-triphosphate--adenylate kinase: Ak3 (6606893).
4. ADP <=> ATP. ATP + NDP <=> ADP + Nucleoside triphosphate (R00331, EC 2.7.4.6). Catalysed by nucleoside-diphosphate kinase: nmdyn-D7 (6607067), nmdyn-D6 (6618544), awd (6619521).

Reaction sequence 4
1. IMP => Xanthosine 5'-phosphate. IMP + NAD+ + H2O <=> Xanthosine 5'-phosphate + NADH + H+ (R01130, EC 1.1.1.205). Catalysed by IMP dehydrogenase: ras (6617580).
2. Xanthosine 5'-phosphate => GMP. ATP + Xanthosine 5'-phosphate + Ammonia <=> AMP + Diphosphate + GMP (R01230, EC 6.3.5.2). Catalysed by GMP synthase (glutamine-hydrolysing): bur (6618256). Alternatively: ATP + Xanthosine 5'-phosphate + L-Glutamine + H2O <=> AMP + Diphosphate + GMP + L-Glutamate (R01231, EC 6.3.5.2). Catalysed by GMP synthase (glutamine-hydrolysing): bur.
3. GMP <=> GDP. ATP + GMP <=> ADP + GDP (R00332, EC 2.7.4.8). Catalysed by guanylate kinase: 6605176.
4. GDP <=> GTP. ATP + GDP <=> ADP + GTP (R00330, EC 2.7.4.6). Catalysed by nucleoside-diphosphate kinase: nmdyn-D7, nmdyn-D6, awd.

Reaction sequence 5
1. GMP => Guanosine. GMP + H2O <=> Guanosine + Orthophosphate (R01227, EC 3.1.3.5). Catalysed by 5'-nucleotidase: 6608541, Nt5b; 5'-nucleotidase: veil, NT5E-2, 6609606.
2. Guanosine <=> Guanine. Guanosine + Orthophosphate <=> Guanine + alpha-D-Ribose 1-phosphate (R02147, EC 2.4.2.1). Catalysed by purine-nucleoside phosphorylase: 6610491, 6615762.
3. Guanine => Xanthine. Guanine + H2O <=> Xanthine + Ammonia (R01676, EC 3.5.4.3). Catalysed by guanine deaminase: DhpD (6613787).
4. Xanthine => Urate. Reaction R02103 (AOX4, AOX3, AOX2, AOX1, ry), as in step 7 of reaction sequence 2. Alternatively: Reaction R02107 (AOX4, AOX3, AOX2, AOX1, ry), as in step 7 of reaction sequence 2.

Reaction sequence 6
1. ADP => dADP. dADP + Thioredoxin disulfide + H2O <=> Thioredoxin + ADP (R02017, EC 1.17.4.1). Catalysed by ribonucleoside-diphosphate reductase subunit M1: RnrL (6611964); ribonucleoside-diphosphate reductase subunit M2: RnrS (6608739).
2. dADP <=> dATP. ATP + dADP <=> ADP + dATP (R01137, EC 2.7.4.6). Catalysed by nucleoside-diphosphate kinase: nmdyn-D7, nmdyn-D6, awd.
3. New starting compound: GDP => dGDP. dGDP + Thioredoxin disulfide + H2O <=> GDP + Thioredoxin (R02019, EC 1.17.4.1). Catalysed by ribonucleoside-diphosphate reductase subunit M1: RnrL; ribonucleoside-diphosphate reductase subunit M2: RnrS.
4. dGDP <=> dGTP. ATP + dGDP <=> ADP + dGTP (R01857, EC 2.7.4.6). Catalysed by nucleoside-diphosphate kinase: nmdyn-D7, nmdyn-D6, awd.
5. New starting compound: CDP => dCDP. dCDP + Thioredoxin disulfide + H2O <=> Thioredoxin + CDP (R02024, EC 1.17.4.1). Catalysed by ribonucleoside-diphosphate reductase subunit M1: RnrL; ribonucleoside-diphosphate reductase subunit M2: RnrS.
6. dCDP => dCTP. ATP + dCDP <=> ADP + dCTP (R02326, EC 2.7.4.6). Catalysed by nucleoside-diphosphate kinase: nmdyn-D7, nmdyn-D6, awd.
7. New starting compound: UDP => dUDP. dUDP + Thioredoxin disulfide + H2O <=> Thioredoxin + UDP (R02018, EC 1.17.4.1). Catalysed by ribonucleoside-diphosphate reductase subunit M1: RnrL; ribonucleoside-diphosphate reductase subunit M2: RnrS.
8. dUDP => dUTP. ATP + dUDP <=> ADP + dUTP (R02331, EC 2.7.4.6). Catalysed by nucleoside-diphosphate kinase: nmdyn-D7, nmdyn-D6, awd.

Reaction sequence 7 (genes listed for only part of it)
1. Xanthine => Urate. Reaction R02103 (AOX4, AOX3, AOX2, AOX1, ry), as in step 7 of reaction sequence 2. Alternatively: Reaction R02107 (AOX4, AOX3, AOX2, AOX1, ry), as in step 7 of reaction sequence 2.
2. Urate => 5-Hydroxyisourate. Urate + Oxygen + H2O <=> 5-Hydroxyisourate + Hydrogen peroxide (R02106, EC 1.7.3.3). Catalysed by urate oxidase: Uro (6611569).
3. 5-Hydroxyisourate => 5-Hydroxy-2-oxo-4-ureido-2,5-dihydro-1H-imidazole-5-carboxylate. 5-Hydroxyisourate + H2O <=> 5-Hydroxy-2-oxo-4-ureido-2,5-dihydro-1H-imidazole-5-carboxylate (R06601, EC 3.5.2.17). Catalysed by 5-hydroxyisourate hydrolase: 6608572.
4. 5-Hydroxy-2-oxo-4-ureido-2,5-dihydro-1H-imidazole-5-carboxylate => (S)-Allantoin. Reaction R06604. No gene is listed for this step.
5. (S)-Allantoin <=> Allantoate. (S)-Allantoin + H2O <=> Allantoate (R02425, EC 3.5.2.5). Catalysed by allantoinase: 6614851.
6. Allantoate <=> Urea. Reaction R02422. No gene is listed for this step.

Further reactions
D-Ribose 5-phosphate => 5-Phospho-alpha-D-ribose 1-diphosphate. ATP + D-Ribose 5-phosphate <=> AMP + 5-Phospho-alpha-D-ribose 1-diphosphate (R01049, EC 2.7.6.1). Catalysed by ribose-phosphate pyrophosphokinase: Prps (6605082).
1-(5'-Phosphoribosyl)-5-amino-4-imidazolecarboxamide <=> 5-Amino-4-imidazolecarboxyamide. 1-(5'-Phosphoribosyl)-5-amino-4-imidazolecarboxamide + Diphosphate <=> 5-Amino-4-imidazolecarboxyamide + 5-Phospho-alpha-D-ribose 1-diphosphate (R04378, EC 2.4.2.7). Catalysed by adenine phosphoribosyltransferase: Aprt (6610421).
Adenine <=> Deoxyadenosine. Deoxyadenosine + Orthophosphate <=> Adenine + 2-Deoxy-D-ribose 1-phosphate (R02557, EC 2.4.2.1). Catalysed by purine-nucleoside phosphorylase: 6610491, 6615762.
Deoxyadenosine => dAMP. ATP + Deoxyadenosine <=> ADP + dAMP (R02089, EC 2.7.1.145). Catalysed by deoxynucleoside kinase: dnk (6620705).
dAMP <=> dADP. ATP + dAMP <=> ADP + dADP (R01547, EC 2.7.4.3). Catalysed by adenylate kinase: 6605416, 6612994, Ak2; adenylate kinase: Ak6.
dAMP <=> Deoxyadenosine. dAMP + H2O <=> Deoxyadenosine + Orthophosphate (R02088, EC 3.1.3.5). Catalysed by 5'-nucleotidase: 6608541, Nt5b; 5'-nucleotidase: veil, NT5E-2, 6609606.
Deoxyadenosine => Deoxyinosine. Deoxyadenosine + H2O <=> Deoxyinosine + Ammonia (R02556, EC 3.5.4.4). Catalysed by adenosine deaminase CECR1: Adgf-B, Adgf-A, Adgf-A2, Adgf-C, Adgf-D, Adgf-E.
Deoxyinosine <=> Hypoxanthine. Deoxyinosine + Orthophosphate <=> Hypoxanthine + 2-Deoxy-D-ribose 1-phosphate (R02748, EC 2.4.2.1). Catalysed by purine-nucleoside phosphorylase: 6610491, 6615762.
Adenine => 8-Hydroxyadenine. Adenine + NAD+ + H2O <=> 8-Hydroxyadenine + NADH + H+ (R12987, EC 1.17.1.4). Catalysed by xanthine dehydrogenase/oxidase: AOX4, AOX3, AOX2, AOX1, ry.
8-Hydroxyadenine => 2,8-Dihydroxyadenine. 8-Hydroxyadenine + NAD+ + H2O <=> 2,8-Dihydroxyadenine + NADH + H+ (R12988, EC 1.17.1.4). Catalysed by xanthine dehydrogenase/oxidase: AOX4, AOX3, AOX2, AOX1, ry.
8-Hydroxyadenine => 2,8-Dihydroxyadenine. 8-Hydroxyadenine + H2O + Oxygen <=> 2,8-Dihydroxyadenine + Hydrogen peroxide (R12990, EC 1.17.3.2). Catalysed by xanthine dehydrogenase/oxidase: AOX4, AOX3, AOX2, AOX1, ry.
Adenine => 8-Hydroxyadenine. Adenine + H2O + Oxygen <=> 8-Hydroxyadenine + Hydrogen peroxide (R12989, EC 1.17.3.2). Catalysed by xanthine dehydrogenase/oxidase: AOX4, AOX3, AOX2, AOX1, ry.
AMP <=> Adenine. AMP + Diphosphate <=> Adenine + 5-Phospho-alpha-D-ribose 1-diphosphate (R00190, EC 2.4.2.7). Catalysed by adenine phosphoribosyltransferase: Aprt.
Adenosine <=> AMP. ATP + Adenosine <=> ADP + AMP (R00185, EC 2.7.1.20). Catalysed by adenosine kinase: Adk2 (6605524), Adk1 (6606722), Adk3 (6607970).
Adenosine <=> Adenine. Adenosine + Orthophosphate <=> Adenine + alpha-D-Ribose 1-phosphate (R01561, EC 2.4.2.1). Catalysed by purine-nucleoside phosphorylase: 6610491, 6615762.
Xanthosine 5'-phosphate => Xanthosine. Xanthosine 5'-phosphate + H2O <=> Xanthosine + Orthophosphate (R02719, EC 3.1.3.5). Catalysed by 5'-nucleotidase: 6608541, Nt5b; 5'-nucleotidase: veil, NT5E-2, 6609606.
Xanthosine <=> Xanthine. Xanthosine + Orthophosphate <=> Xanthine + alpha-D-Ribose 1-phosphate (R02297, EC 2.4.2.1). Catalysed by purine-nucleoside phosphorylase: 6610491, 6615762.
P1,P4-Bis(5'-adenosyl)tetraphosphate => ATP. P1,P4-Bis(5'-adenosyl)tetraphosphate + H2O <=> ATP + AMP (R00184, EC 3.6.1.17). Catalysed by bis(5'-nucleosidyl)-tetraphosphatase: Datp (6611887).
ATP => ADP. ATP + H2O <=> ADP + Orthophosphate (R00086, EC 3.6.1.15). Catalysed by nucleoside-triphosphatase: 6616392.
ATP => 3',5'-Cyclic AMP. ATP <=> 3',5'-Cyclic AMP + Diphosphate (R00089, EC 4.6.1.1). Catalysed by adenylate cyclase: ACXD (6610457), 6610459, 6610461, ACXC (6617777), ACXB (6617778), ACXE (6617780); adenylate cyclase 1: rut (6619554); adenylate cyclase 2: Ac76E (6619425); adenylate cyclase 3: Ac3 (6619304); adenylate cyclase 8: Ac78C (6616399); adenylate cyclase 9: Ac13E (6620492).
3',5'-Cyclic AMP => AMP. 3',5'-Cyclic AMP + H2O <=> AMP (R00191, EC 3.1.4.17, 3.1.4.53). Catalysed by cAMP-specific phosphodiesterase 4: dnc (6616227); dual 3',5'-cyclic-AMP and -GMP phosphodiesterase 11: Pde11 (6614558); high affinity cAMP-specific and IBMX-insensitive 3',5'-cyclic phosphodiesterase 8: Pde8 (6615750).
GDP => GMP. GDP + H2O <=> GMP + Orthophosphate (R00328, EC 3.6.1.6). Catalysed by ectonucleoside triphosphate diphosphohydrolase 5/6: NTPase (6613174); soluble calcium-activated nucleotidase 1: 6606824.
dGTP => dGMP. dGTP + H2O <=> dGMP + Diphosphate (R01855, EC 3.6.1.-). Catalysed by XTP/dITP diphosphohydrolase: 6613418.
dGMP <=> Deoxyguanosine. dGMP + H2O <=> Deoxyguanosine + Orthophosphate (R01968, EC 3.1.3.5). Catalysed by 5'-nucleotidase: 6608541, Nt5b; 5'-nucleotidase: veil, NT5E-2, 6609606.
Deoxyguanosine <=> dGMP. ATP + Deoxyguanosine <=> ADP + dGMP (R01967, EC 2.7.1.145). Catalysed by deoxynucleoside kinase: dnk.
dGMP <=> dGDP. ATP + dGMP <=> ADP + dGDP (R02090, EC 2.7.4.8). Catalysed by guanylate kinase: 6605176.
N6-Succino-2-amino-2'-deoxyadenylate => dZMP. N6-Succino-2-amino-2'-deoxyadenylate <=> dZMP + Fumarate (R12851, EC 4.3.2.2). Catalysed by adenylosuccinate lyase: Adsl.
dZMP => dZDP. dZMP + ATP <=> dZDP + ADP (R12852, EC 2.7.4.8). Catalysed by guanylate kinase: 6605176.
dZDP => dZTP. dZDP + ATP <=> dZTP + ADP (R12853, EC 2.7.4.6). Catalysed by nucleoside-diphosphate kinase: nmdyn-D7, nmdyn-D6, awd.
Deoxyguanosine <=> Guanine. Deoxyguanosine + Orthophosphate <=> Guanine + 2-Deoxy-D-ribose 1-phosphate (R01969, EC 2.4.2.1). Catalysed by purine-nucleoside phosphorylase: 6610491, 6615762.
Guanosine 3'-diphosphate 5'-triphosphate <=> Guanosine 3',5'-bis(diphosphate). Guanosine 3'-diphosphate 5'-triphosphate + H2O <=> Guanosine 3',5'-bis(diphosphate) + Orthophosphate (R03409, EC 3.6.1.11). Catalysed by exopolyphosphatase: pn (6616106).
Guanosine 3',5'-bis(diphosphate) <=> GDP. Guanosine 3',5'-bis(diphosphate) + H2O <=> GDP + Diphosphate (R00336, EC 3.1.7.2). Catalysed by guanosine-3',5'-bis(diphosphate) 3'-pyrophosphohydrolase: Mesh1 (6612671).
GTP => 3',5'-Cyclic GMP. GTP <=> 3',5'-Cyclic GMP + Diphosphate (R00434, EC 4.6.1.1, 4.6.1.2). Catalysed by adenylate cyclase: ACXD, 6610459, 6610461, ACXC, ACXB, ACXE; guanylate cyclase, other: Gyc88E (6606318), Gyc32E (6612131), Gyc89Db (6616872), Gyc89Da (6616873), Gyc76C (6619393); adenylate cyclase 1: rut; adenylate cyclase 2: Ac76E; adenylate cyclase 3: Ac3; adenylate cyclase 8: Ac78C; adenylate cyclase 9: Ac13E; guanylate cyclase soluble subunit alpha: Gycalpha99B (6612719); guanylate cyclase soluble subunit beta: Gycbeta100B (6612950); guanylate cyclase 2F: 6613836; atrial natriuretic peptide receptor 1: 6606195, 6615279.
3',5'-Cyclic GMP => GMP. 3',5'-Cyclic GMP + H2O <=> GMP (R01234, EC 3.1.4.17, 3.1.4.35). Catalysed by dual 3',5'-cyclic-AMP and -GMP phosphodiesterase 11: Pde11; retinal rod rhodopsin-sensitive cGMP 3',5'-cyclic phosphodiesterase subunit delta: PrBP (6611736); high affinity cGMP-specific 3',5'-cyclic phosphodiesterase 9: Pde9 (6618595); cGMP-specific 3',5'-cyclic phosphodiesterase, invertebrate: Pde6 (6606390).
GTP => P1,P4-Bis(5'-guanosyl) tetraphosphate. P1,P4-Bis(5'-guanosyl) tetraphosphate + H2O <=> GTP + GMP (R01232, EC 3.6.1.17). Catalysed by bis(5'-nucleosidyl)-tetraphosphatase: Datp.
IDP <=> ITP. ATP + IDP <=> ADP + ITP (R00722, EC 2.7.4.6). Catalysed by nucleoside-diphosphate kinase: nmdyn-D7, nmdyn-D6, awd.
ITP => IMP. ITP + H2O <=> IMP + Diphosphate (R00720, EC 3.6.1.66). Catalysed by XTP/dITP diphosphohydrolase: 6613418.
IDP => IMP. IDP + H2O <=> IMP + Orthophosphate (R00961, EC 3.6.1.6). Catalysed by ectonucleoside triphosphate diphosphohydrolase 5/6: NTPase; soluble calcium-activated nucleotidase 1: 6606824.
ADP-ribose => D-Ribose 5-phosphate. ADP-ribose + H2O <=> AMP + D-Ribose 5-phosphate (R01054, EC 3.6.1.13). Catalysed by ADP-ribose diphosphatase: 6605985.
alpha-D-Ribose 1-phosphate <=> D-Ribose 5-phosphate (R01057, EC 5.4.2.2). Catalysed by phosphoglucomutase: Pgm1 (6605877), Pgm2a (6608297).
P1,P4-Bis(5'-xanthosyl) tetraphosphate => XTP. P1,P4-Bis(5'-xanthosyl) tetraphosphate + H2O <=> XTP + Xanthosine 5'-phosphate (R02805, EC 3.6.1.17). Catalysed by bis(5'-nucleosidyl)-tetraphosphatase: Datp.
XTP => Xanthosine 5'-phosphate. XTP + H2O <=> Xanthosine 5'-phosphate + Diphosphate (R02720, EC 3.6.1.66). Catalysed by XTP/dITP diphosphohydrolase: 6613418.
dIDP <=> dITP. ATP + dIDP <=> ADP + dITP (R03530, EC 2.7.4.6). Catalysed by nucleoside-diphosphate kinase: nmdyn-D7, nmdyn-D6, awd.
dITP => 2'-Deoxyinosine 5'-phosphate. dITP + H2O <=> 2'-Deoxyinosine 5'-phosphate + Diphosphate (R03531, EC 3.6.1.66). Catalysed by XTP/dITP diphosphohydrolase: 6613418.
Sulfate => Adenylyl sulfate. ATP + Sulfate <=> Diphosphate + Adenylyl sulfate (R00529, EC 2.7.7.4). Catalysed by 3'-phosphoadenosine 5'-phosphosulfate synthase: Papss (6619411).
Adenylyl sulfate => 3'-Phosphoadenylyl sulfate. ATP + Adenylyl sulfate <=> ADP + 3'-Phosphoadenylyl sulfate (R00509, EC 2.7.1.25). Catalysed by 3'-phosphoadenosine 5'-phosphosulfate synthase: Papss.

Compounds on the reference map, across all species
ATP; ADP; CO2; Ammonia; AMP; GDP; Glycine; DNA; GTP; RNA; Glyoxylate; 3'-Phosphoadenylyl sulfate; Adenosine 3',5'-bisphosphate; Sulfate; L-Glutamine; ITP; Urea; IDP; D-Ribose 5-phosphate; 5-Phospho-alpha-D-ribose 1-diphosphate; IMP; dATP; GMP; Adenine; Carbamoyl phosphate; dADP; Adenosine; Adenylyl sulfate; Guanine; Hypoxanthine; dGTP; Inosine; ADP-ribose; Deoxyguanosine; dAMP; dGDP; dGMP; Urate; Xanthine; Guanosine; Allantoate; Deoxyadenosine; 3',5'-Cyclic AMP; (S)-Ureidoglycolate; alpha-D-Ribose 1-phosphate; Xanthosine 5'-phosphate; XTP; Oxalureate; 3',5'-Cyclic GMP; Guanosine 3',5'-bis(diphosphate); P1,P4-Bis(5'-adenosyl)tetraphosphate; P1,P4-Bis(5'-guanosyl) tetraphosphate; dIDP; dITP; 3'-AMP; Xanthosine; (S)-Ureidoglycine; (R)(-)-Allantoin; (S)-Allantoin; 2',3'-Cyclic AMP; N-Formiminoglycine; 5-Phosphoribosylamine; Aminoimidazole ribotide; Adenosine tetraphosphate; Inosine 5'-tetraphosphate; N6-(1,2-Dicarboxyethyl)-AMP; 5'-Phosphoribosylglycinamide; 5-Amino-4-imidazolecarboxyamide; 5'-Phosphoribosyl-N-formylglycinamide; P1,P4-Bis(5'-xanthosyl) tetraphosphate; Guanosine 3'-diphosphate 5'-triphosphate; 2-(Formamido)-N1-(5'-phosphoribosyl)acetamidine; 1-(5'-Phosphoribosyl)-5-amino-4-imidazolecarboxamide; 1-(5'-Phosphoribosyl)-5-formamido-4-imidazolecarboxamide; 1-(5-Phospho-D-ribosyl)-5-amino-4-imidazolecarboxylate; 1-(5'-Phosphoribosyl)-5-amino-4-(N-succinocarboxamide)-imidazole; 5-Aminoimidazole; Deoxyinosine; Urate-3-ribonucleoside; 5-Ureido-4-imidazole carboxylate; 5-Amino-4-imidazole carboxylate; Acetyl adenylate; Guanosine 3'-phosphate; 2',3'-Cyclic GMP; Imidazolone; 2'-Deoxyinosine 5'-phosphate; P1,P3-Bis(5'-adenosyl) triphosphate; 5'-Benzoylphosphoadenosine; 5'-Butyrylphosphoinosine; 5-Hydroxyisourate; 5-Hydroxy-2-oxo-4-ureido-2,5-dihydro-1H-imidazole-5-carboxylate; 5-Carboxyamino-1-(5-phospho-D-ribosyl)imidazole

The pathway described above: Purine metabolism - Drosophila sechellia
KEGG pathway dse00230
Class: Metabolism > Nucleotide metabolism

Modules complete in this genome
De novo purine biosynthesis, PRPP + glutamine => IMP (M00048)
Adenine ribonucleotide biosynthesis, IMP => ADP,ATP (M00049)
Guanine ribonucleotide biosynthesis, IMP => GDP,GTP (M00050)
Deoxyribonucleotide biosynthesis, ADP/GDP/CDP/UDP => dATP/dGTP/dCTP/dUTP (M00053)
PRPP biosynthesis, ribose-5P => PRPP (M00005)
Guanine ribonucleotide degradation, GMP => Urate (M00959)
Adenine ribonucleotide degradation, AMP => Urate (M00958)
